Organism: Homo sapiens
Evidence: text mining, prediction, high-throughput screens or automatic expansion of pathway diagrams; not curated as such by hand

Text-mined or predicted regulation:
1. CTCF (Transcriptional repressor CTCF) regulates transcription of [this gene product] [PAZAR, DoRothEA confidence D; PMID 21795385]

Intercellular roles and location: intracellular

Target: PRAMEF1
Identifier: O95521
Protein name: PRAME family member 1